Molybdopterin biosynthesis in Kribbella sindirgiensis

Class: Cofactor biosynthesis. Proteins placed by automatic annotation (unreviewed entries).

Member: molybdopterin molybdotransferase (EC 2.10.1.1). Genes: E0H50_41540 (A0A4R0HWP8), E0H50_14405 (A0A4V2M494)
  adenylyl-molybdopterin + molybdate = Mo-molybdopterin + AMP + H(+) [RHEA:35047]
Member: GTP 3',8-cyclase (EC 4.1.99.22). Genes: moaA (E0H50_36335, A0A4R0I0Y9)
  GTP + AH2 + S-adenosyl-L-methionine = (8S)-3',8-cyclo-7,8-dihydroguanosine 5'-triphosphate + 5'-deoxyadenosine + L-methionine + A + H(+) [RHEA:49576]
Member: cyclic pyranopterin monophosphate synthase (EC 4.6.1.17). Genes: moaC (E0H50_14400, A0A4R0IN60)
  (8S)-3',8-cyclo-7,8-dihydroguanosine 5'-triphosphate = cyclic pyranopterin phosphate + diphosphate [RHEA:49580]
Other members. Genes: E0H50_14395 (A0A4R0IR19)
